Organism: Croceicoccus naphthovorans. Proteins placed by automatic annotation (unreviewed entries).

Sub-pathway: (S)-tetrahydrodipicolinate from L-aspartate
Step 1 of 4: aspartate kinase (EC 2.7.2.4). Genes: AB433_02155 (A0A0G3XEK1)
  L-aspartate + ATP = 4-phospho-L-aspartate + ADP [RHEA:23776]
Step 2 of 4: aspartate-semialdehyde dehydrogenase (EC 1.2.1.11). Genes: asd (AB433_11920, A0A0G3XJE6)
  L-aspartate 4-semialdehyde + phosphate + NADP(+) = 4-phospho-L-aspartate + NADPH + H(+) [RHEA:24284]
Step 3 of 4: 4-hydroxy-tetrahydrodipicolinate synthase (EC 4.3.3.7). Genes: dapA (AB433_06075, A0A0G3XG87)
  L-aspartate 4-semialdehyde + pyruvate = (2S,4S)-4-hydroxy-2,3,4,5-tetrahydrodipicolinate + H2O + H(+) [RHEA:34171]
Step 4 of 4: 4-hydroxy-tetrahydrodipicolinate reductase (EC 1.17.1.8). Genes: dapB (AB433_01885, A0A0G3XEC7)
  (S)-2,3,4,5-tetrahydrodipicolinate + NAD(+) + H2O = (2S,4S)-4-hydroxy-2,3,4,5-tetrahydrodipicolinate + NADH + H(+) [RHEA:35323]
  (S)-2,3,4,5-tetrahydrodipicolinate + NADP(+) + H2O = (2S,4S)-4-hydroxy-2,3,4,5-tetrahydrodipicolinate + NADPH + H(+) [RHEA:35331]

Sub-pathway: LL-2,6-diaminopimelate from (S)-tetrahydrodipicolinate (succinylase route)
Step 1 of 3: 2,3,4,5-tetrahydropyridine-2,6-dicarboxylate N-succinyltransferase (EC 2.3.1.117). Genes: dapD (AB433_07260, A0A0G3XHF3)
  (S)-2,3,4,5-tetrahydrodipicolinate + succinyl-CoA + H2O = (S)-2-succinylamino-6-oxoheptanedioate + CoA [RHEA:17325]
Step 3 of 3: succinyl-diaminopimelate desuccinylase (EC 3.5.1.18). Genes: dapE (AB433_01905, A0A0G3XBQ3)
  N-succinyl-(2S,6S)-2,6-diaminopimelate + H2O = (2S,6S)-2,6-diaminopimelate + succinate [RHEA:22608]

Sub-pathway: DL-2,6-diaminopimelate from LL-2,6-diaminopimelate
Step 1 of 1: diaminopimelate epimerase (EC 5.1.1.7). Genes: dapF (AB433_12375, A0A0G3XJS4)
  (2S,6S)-2,6-diaminopimelate = meso-2,6-diaminopimelate [RHEA:15393]

Sub-pathway: L-lysine from DL-2,6-diaminopimelate
Step 1 of 1: diaminopimelate decarboxylase (EC 4.1.1.20). Genes: lysA (AB433_12270, A0A0G3XHC2)
  meso-2,6-diaminopimelate + H(+) = L-lysine + CO2 [RHEA:15101]

Pathway: L-lysine biosynthesis via DAP pathway (amino-acid biosynthesis) in Croceicoccus naphthovorans.
